LPS lipid A biosynthesis in Cytobacillus dafuensis

Class: Bacterial outer membrane biogenesis. Proteins placed by automatic annotation (unreviewed entries).

Member: glucosamine-1-phosphate N-acetyltransferase (EC 2.3.1.157); UDP-N-acetylglucosamine diphosphorylase (EC 2.7.7.23). Genes: glmU (FSZ17_00290, A0A5B8YZ03)
  alpha-D-glucosamine 1-phosphate + acetyl-CoA = N-acetyl-alpha-D-glucosamine 1-phosphate + CoA + H(+) [RHEA:13725]
  N-acetyl-alpha-D-glucosamine 1-phosphate + UTP + H(+) = UDP-N-acetyl-alpha-D-glucosamine + diphosphate [RHEA:13509]
